Cellular respiration > oxidative phosphorylation > NADH dehydrogenase complex > non-core modules > alpha subcomplex
Arabidopsis thaliana, MapMan bin assignment (MapMan store resource 532)

Identifier: 2.4.1.4.1
Parent bin: Cellular respiration > oxidative phosphorylation > NADH dehydrogenase complex > non-core modules
Child terms with annotated genes: Cellular respiration > oxidative phosphorylation > NADH dehydrogenase complex > non-core modules > alpha subcomplex > component NDUFA1/MWFE (1); Cellular respiration > oxidative phosphorylation > NADH dehydrogenase complex > non-core modules > alpha subcomplex > component NDUFA12/B17.2 (1); Cellular respiration > oxidative phosphorylation > NADH dehydrogenase complex > non-core modules > alpha subcomplex > component NDUFA13/B16.6 (2); Cellular respiration > oxidative phosphorylation > NADH dehydrogenase complex > non-core modules > alpha subcomplex > component NDUFA2/B8 (1); Cellular respiration > oxidative phosphorylation > NADH dehydrogenase complex > non-core modules > alpha subcomplex > component NDUFA3/B9 (1); Cellular respiration > oxidative phosphorylation > NADH dehydrogenase complex > non-core modules > alpha subcomplex > component NDUFA5/B13 (2); Cellular respiration > oxidative phosphorylation > NADH dehydrogenase complex > non-core modules > alpha subcomplex > component NDUFA6/B14 (1); Cellular respiration > oxidative phosphorylation > NADH dehydrogenase complex > non-core modules > alpha subcomplex > component NDUFA7/B14.5a (1); Cellular respiration > oxidative phosphorylation > NADH dehydrogenase complex > non-core modules > alpha subcomplex > component NDUFA8/PGIV (2); Cellular respiration > oxidative phosphorylation > NADH dehydrogenase complex > non-core modules > alpha subcomplex > component NDUFA9/39kDa (1); Cellular respiration > oxidative phosphorylation > NADH dehydrogenase complex > non-core modules > alpha subcomplex > component NDUFA11/B14.7 (1)

Cellular respiration > oxidative phosphorylation > NADH dehydrogenase complex > non-core modules > alpha subcomplex > component NDUFA1/MWFE (1):
AT3G08610

Cellular respiration > oxidative phosphorylation > NADH dehydrogenase complex > non-core modules > alpha subcomplex > component NDUFA12/B17.2 (1):
AT3G03100

Cellular respiration > oxidative phosphorylation > NADH dehydrogenase complex > non-core modules > alpha subcomplex > component NDUFA13/B16.6 (2):
- AT2G33220 (GRIM-19 protein)
- MEE4 (GRIM-19 protein)

Cellular respiration > oxidative phosphorylation > NADH dehydrogenase complex > non-core modules > alpha subcomplex > component NDUFA2/B8 (1):
AT5G47890

Cellular respiration > oxidative phosphorylation > NADH dehydrogenase complex > non-core modules > alpha subcomplex > component NDUFA3/B9 (1):
AT2G46540

Cellular respiration > oxidative phosphorylation > NADH dehydrogenase complex > non-core modules > alpha subcomplex > component NDUFA5/B13 (2):
- AT5G52840 (NADH-ubiquinone oxidoreductase-like protein)
- AT4G28005 (NADH dehydrogenase ubiquinone 1 alpha subcomplex subunit)

Cellular respiration > oxidative phosphorylation > NADH dehydrogenase complex > non-core modules > alpha subcomplex > component NDUFA6/B14 (1):
AT3G12260

Cellular respiration > oxidative phosphorylation > NADH dehydrogenase complex > non-core modules > alpha subcomplex > component NDUFA7/B14.5a (1):
AT5G08060

Cellular respiration > oxidative phosphorylation > NADH dehydrogenase complex > non-core modules > alpha subcomplex > component NDUFA8/PGIV (2):
AT3G06310, AT5G18800

Cellular respiration > oxidative phosphorylation > NADH dehydrogenase complex > non-core modules > alpha subcomplex > component NDUFA9/39kDa (1):
AT2G20360

Cellular respiration > oxidative phosphorylation > NADH dehydrogenase complex > non-core modules > alpha subcomplex > component NDUFA11/B14.7 (1):
OEP16-3
